Shoot gravitropism: development, growth, and architecture of shoot in response to gravity

Organism: Brassica oleracea
Source: Plant Reactome R-BOL-9924422; GO: gravitropism (GO:0009630)

Inferred computationally, by protein orthology, from the curated rice pathway; names of forms and residue numbers follow that pathway's proteins.

Part of: Gravitropism under normal or artificial gravity environments
Sub-pathways:
- Gravity sensing and statolith sedimentation
- Strigolactone signaling
- Strigolactone-mediated axillary bud dormancy and suppression of tillering
- Shoot (tiller) formation and regulation of tiller angle

Genes (sub-pathways included) (79): Bo03620s010, Bo2g013980, Bo3g019450, Bo3g019460, Bo4g017400, Bo7g025330, Bo7g101320, Bo9g030780, LOC106292870, LOC106293491, LOC106293944, LOC106294589, LOC106295000, LOC106295015, LOC106295210, LOC106296523, LOC106297618, LOC106298452, LOC106298579, LOC106299376, LOC106300273, LOC106300401, LOC106300621, LOC106301297, LOC106301832, LOC106301877, LOC106301886, LOC106302000, LOC106303882, LOC106304061, LOC106304295, LOC106304317, LOC106304652, LOC106304674, LOC106306330, LOC106307590, LOC106307955, LOC106308323, LOC106310817, LOC106311895, LOC106311991, LOC106312034, LOC106312043, LOC106315709, LOC106315759, LOC106316203, LOC106316388, LOC106316729, LOC106316749, LOC106316857, LOC106317084, LOC106322443, LOC106325793, LOC106325942, LOC106326554, LOC106326619, LOC106327383, LOC106327422, LOC106327984, LOC106329163, LOC106332377, LOC106333453, LOC106334133, LOC106335493, LOC106336054, LOC106336115, LOC106336820, LOC106338829, LOC106340501, LOC106340829, LOC106341136, LOC106341369, LOC106342315, LOC106342490, LOC106342526, LOC106342679, LOC106343075, LOC106343216, LOC106343689